Aminobenzoate degradation - Leptospira tipperaryensis
KEGG pathway laj00627
Organism: Leptospira tipperaryensis (Prokaryotes > Bacteria > Spirochaetota > Leptospira)
Projected from a reference pathway through KEGG orthologs, so not all of it need apply to this organism.
Class: Metabolism > Xenobiotics biodegradation and metabolism

Reactions
  Benzoyl phosphate => Benzoate. Benzoyl phosphate + H2O <=> Benzoate + Orthophosphate (R01421, EC 3.6.1.7). Catalysed by acylphosphatase: A0128_02400.
  Phenol => 4-Hydroxybenzoate. 4-Hydroxybenzoate <=> Phenol + CO2 (R01238, EC 4.1.1.61). Catalysed by flavin prenyltransferase: A0128_10170; 4-hydroxybenzoate decarboxylase subunit C: A0128_10630.
  Benzamide => Benzoate. Benzamide + H2O <=> Benzoate + Ammonia (R05590, EC 3.5.1.4). Catalysed by amidase: A0128_14215.
